One subsystem of Gut microbiome atlas model msp_0466, a genome-scale metabolic model of unclassified Sutterella (metagenomic species pangenome msp_0466): 16 reactions.
The model file names no subsystems; reactions are grouped by the subsystem or pathway that their identifiers have in BiGG, VMH, KEGG or MetaCyc, so a group may be only a fragment of its pathway.

reaction | equation | compartment | EC | gene rule | PMID
CDPglycerol phosphoglycerohydrolase | H2O + CDPglycerol -> CMP + Glycerol-3-phosphate | cytosol | 3.6.1.16 | - | -
sn-Glycerol-3-phosphate:(acceptor) 2-oxidoreductase | FAD + Glycerol-3-phosphate <-> Glycerone-phosphate + FADH2 | cytosol | 1.1.99.5 | - | -
sn-Glycerol-3-phosphate:NADP+ 2-oxidoreductase | NADPH + H+ + Glycerone-phosphate -> NADP + Glycerol-3-phosphate | cytosol | 1.1.1.261, 1.1.1.94 | - | -
CDPdiacylglycerol:sn-glycerol-3-phosphate 3-phosphatidyltransferase | Glycerol-3-phosphate + CDP-diacylglycerol -> CMP + Phosphatidylglycerophosphate | cytosol | 2.7.8.5 | - | -
Phosphatidylglycerophosphate phosphohydrolase | H2O + Phosphatidylglycerophosphate -> Phosphate + H+ + Phosphatidylglycerol | cytosol | 3.1.3.27 | - | -
rxn06081 | CDP-diacylglycerol + Phosphatidylglycerol -> CMP + Cardiolipin | cytosol | 2.7.8.- | - | -
cardiolipin synthase | 2 Phosphatidylglycerol <-> Glycerol + Cardiolipin | cytosol | 2.7.8.- | - | -
sn-Glycero-3-phosphocholine glycerophosphohydrolase | H2O + Glycerophosphocholine -> Glycerol-3-phosphate + Choline | cytosol | 3.1.4.2, 3.1.4.46 | - | -
sn-Glycero-3-phosphoethanolamine glycerophosphohydrolase | H2O + Glycerophosphoethanolamine -> Glycerol-3-phosphate + Aminoethanol | cytosol | 3.1.4.2, 3.1.4.46 | - | -
Phosphatidylcholine phosphatidohydrolase | H2O + Lecithin -> Choline + 1,2-diacyl-sn-glycerol 3-phosphate | cytosol | 3.1.4.4 | - | -
CTP:phosphatidate cytidyltransferase | CTP + 1,2-diacyl-sn-glycerol 3-phosphate <-> PPi + CDP-diacylglycerol | cytosol | 2.7.7.41 | - | -
Phsophatidyl-L-serine carboxy-lyase | H+ + ps_BS -> CO2 + Phosphatidylethanolamine | cytosol | 4.1.1.65 | - | -
Phosphatidylethanolamine phosphatidohydrolase | H2O + H+ + Phosphatidylethanolamine -> Aminoethanol + 1,2-diacyl-sn-glycerol 3-phosphate | cytosol | 3.1.4.4 | - | -
S-Adenosyl-L-methionine:phosphatidylethanolamine N-methyltransferase | S-Adenosyl-L-methionine + Phosphatidylethanolamine -> S-Adenosyl-homocysteine + H+ + Phosphatidyl-N-methylethanolamine | cytosol | 2.1.1.17 | - | -
S-Adenosyl-L-methionine:phosphatidyl-N-methylethanolamine | S-Adenosyl-homocysteine + H+ + Lecithin -> S-Adenosyl-L-methionine + Phosphatidyl-N-dimethylethanolamine | cytosol | 2.1.1.71 | - | -
S-Adenosyl-L-methionine:phosphatidyl-N-methylethanolamine | S-Adenosyl-L-methionine + Phosphatidyl-N-methylethanolamine <-> S-Adenosyl-homocysteine + Phosphatidyl-N-dimethylethanolamine | cytosol | 2.1.1.71 | - | -

Subsystem: Glycerophospholipid metabolism